LPS lipid A biosynthesis in Acinetobacter colistiniresistens

Class: Bacterial outer membrane biogenesis. Proteins placed by automatic annotation (unreviewed entries).

Member: UDP-N-acetylglucosamine diphosphorylase (EC 2.7.7.23); glucosamine-1-phosphate N-acetyltransferase (EC 2.3.1.157). Genes: glmU (F889_00619, N9RBD5)
  N-acetyl-alpha-D-glucosamine 1-phosphate + UTP + H(+) = UDP-N-acetyl-alpha-D-glucosamine + diphosphate [RHEA:13509]
  alpha-D-glucosamine 1-phosphate + acetyl-CoA = N-acetyl-alpha-D-glucosamine 1-phosphate + CoA + H(+) [RHEA:13725]
Member: UDP-3-O-(3-hydroxymyristoyl)glucosamine N-acyltransferase (EC 2.3.1.191). Genes: lpxD (F889_00848, N9QYN9)
  a UDP-3-O-[(3R)-3-hydroxyacyl]-alpha-D-glucosamine + a (3R)-hydroxyacyl-[ACP] = a UDP-2-N,3-O-bis[(3R)-3-hydroxyacyl]-alpha-D-glucosamine + holo-[ACP] + H(+) [RHEA:53836]
Member: lipid-A-disaccharide synthase (EC 2.4.1.182). Genes: lpxB (F889_00793, N9QYJ7)
  a lipid X + a UDP-2-N,3-O-bis[(3R)-3-hydroxyacyl]-alpha-D-glucosamine = a lipid A disaccharide + UDP + H(+) [RHEA:67828]
